L-methionine biosynthesis via salvage pathway in Clostridium bornimense

Class: Amino-acid biosynthesis. Proteins placed by automatic annotation (unreviewed entries).

Other members. Genes: CM240_1595 (W6RWK8), CM240_2728 (W6SJG5)
